Central Metabolism in Hylemonella gracilis ATCC 19624
Subsystem of EMBL GEMs Hylemonella gracilis ATCC 19624, a genome-scale metabolic model of Hylemonella gracilis ATCC 19624. It holds 3 reactions and 4 genes.
The model file names no subsystems; reactions are grouped by the subsystem or pathway that their identifiers have in BiGG, VMH, KEGG or MetaCyc, so a group may be only a fragment of its pathway.

- FAD + Glycerol 3-phosphate -> Dihydroxyacetone phosphate + FADH2 in the cytosol. Glycerol-3-phosphate dehydrogenase (FAD) (EC 1.1.99.5), encoded by WP_039853009.1.
- H+ + NADPH + Succinic semialdehyde <-> Gamma-hydroxybutyrate + NADP+ in the cytosol. Gamma-hydroxybutyrate dehydrogenase (NADPH) (EC 1.1.1.-, 1.1.1.), encoded by WP_006297675.1.
- Acetoacetate + Succinyl-CoA -> Acetoacetyl-CoA + Succinate in the cytosol. 3-oxoacid CoA-transferase (Succinyl-CoA: acetoacetate) (EC 2.8.3.5), encoded by WP_006297003.1 or (WP_006297003.1 and WP_006297004.1).